MapMan bin: 20 > 7 > 3
Species: Solanum tuberosum
Database: MapMan bin assignment (Mercator4 v7, UniTato)
Identifier: 20.7.3
Parent bin: Cytoskeleton organisation > endoplasmic reticulum (ER) - cell/organelle membrane contact
Child terms with annotated genes: 20 > 7 > 3 > 1 (1)

20 > 7 > 3 > 1 (1):
- Soltu.DM.08G025270
